Ergosterol biosynthesis in Talaromyces atroroseus

Class: Steroid metabolism. Proteins placed by automatic annotation (unreviewed entries).

Other members. Genes: UA08_05370 (A0A225AFF0)
